PHAs Metabolism in Devosia psychrophila Cr7 05
Subsystem of EMBL GEMs Devosia psychrophila Cr7 05, a genome-scale metabolic model of Devosia psychrophila Cr7 05. It holds 4 reactions and 1 gene.
The model file names no subsystems; reactions are grouped by the subsystem or pathway that their identifiers have in BiGG, VMH, KEGG or MetaCyc, so a group may be only a fragment of its pathway.

1. 3 Hydroxyacyl ACPCoA Transacylase
   (R)-3-Hydroxydecanoyl-[acyl-carrier protein] + CoA ⇌ Acyl carrier protein + (R)-Hydroxydecanoyl-CoA  (cytosol)

2. 3 Hydroxyacyl ACPCoA Transacylase
   (R)-3-Hydroxyhexanoyl-[acyl-carrier protein] + CoA ⇌ Acyl carrier protein + (R)-Hydroxyhexanoyl-CoA  (cytosol)

3. 3R  3 Hydroxyacyl CoANADP oxidoreductase, EC 1.1.1.36
   3-Oxohexanoyl-CoA + H+ + NADPH ⇌ NADP+ + (R)-Hydroxyhexanoyl-CoA  (cytosol)
   Genes: WP_046172011.1

4. 3R  3 Hydroxyacyl CoANADP oxidoreductase, EC 1.1.1.36
   3-Oxodecanoyl-CoA + H+ + NADPH ⇌ NADP+ + (R)-Hydroxydecanoyl-CoA  (cytosol)
   Genes: WP_046172011.1